MapMan bin: Phytohormone action > strigolactone > perception and signal transduction > receptor protein (D14)
Species: Lonicera japonica
Database: MapMan bin assignment (PLAZA 5.0)
Identifier: 11.9.2.1
Parent bin: Phytohormone action > strigolactone > perception and signal transduction

Genes assigned to this bin (1):
- Lj4C70T9
